Hippo signaling pathway - multiple species - Oncorhynchus kisutch (coho salmon)
KEGG pathway oki04392
Organism: Oncorhynchus kisutch (coho salmon) (Eukaryotes > Animals > Fishes > other Teleostei)
The steps and any description are KEGG's general ones. This genome's genes are matched to them by orthology.
Class: Environmental Information Processing > Signal transduction

Interactions and regulation (reference wiring, genes placed by orthology):
rassf6 inhibits stk3/109880496 [STK3].
stk3/109880496 [STK3] activates lats2 group (lats2, 109866406 [LATS1_2], 109870930 [LATS1_2], 109900684 [LATS1_2]) and mob1a/109868076 [MOB1] by phosphorylation.
lats2 group inhibits wwtr1/109873487 [YAP1]/109898184 [WWTR1] by phosphorylation.
109869937 [CSNK1E] group (109869937 [CSNK1E], 109884375 [CSNK1E], 109898597 [CSNK1E], 109900002 [CSNK1E]) indirectly activates the complex of nf2b/nf2a + 109878987 [FRMD1].
109869937 [CSNK1E] group indirectly activates nf2b/nf2a.
lats2 group inhibits 109873487 [YAP1] by phosphorylation.
lats2 group inhibits 109873487 [YAP1].

Genes:
109904826: serine/threonine-protein kinase PAK 1 [K04409; EC 2.7.11.1]
pak1 (109909099): serine/threonine-protein kinase PAK 1 isoform X1 [K04409; EC 2.7.11.1]
109880496: serine/threonine-protein kinase 3-like isoform X1 [K04412]
stk3 (109883391): serine/threonine-protein kinase 3 isoform X1 [K04412]
109868076: MOB kinase activator 1B [K06685]
mob1a (109895934): MOB kinase activator 1A [K06685]
109866406: serine/threonine-protein kinase LATS1 [K08791; EC 2.7.11.1]
109870930: serine/threonine-protein kinase LATS2 [K08791; EC 2.7.11.1]
109900684: serine/threonine-protein kinase LATS1-like [K08791; EC 2.7.11.1]
lats2 (109904723): serine/threonine-protein kinase LATS2 [K08791; EC 2.7.11.1]
109869937: casein kinase I-like [K08960; EC 2.7.11.1]
109884375: casein kinase I isoform X2 [K08960; EC 2.7.11.1]
109898597: casein kinase I [K08960; EC 2.7.11.1]
109900002: casein kinase I-like [K08960; EC 2.7.11.1]
rassf6 (109883798): Ras association domain-containing protein 6 [K09854]
nf2b (109881017): merlin [K16684]
nf2a (109883478): merlin [K16684]
sav1 (109881837): scaffold protein salvador [K16686]
109904627: scaffold protein salvador [K16686]
109873487: transcriptional coactivator YAP1 isoform X1 [K16687]
wwtr1 (109879510): WW domain-containing transcription regulator protein 1 [K16820]
109898184: WW domain-containing transcription regulator protein 1 [K16820]
109878987: FERM domain-containing protein 6-like isoform X1 [K16821]
